Organism: Rattus norvegicus (translated from human by orthology)

Regulation collected from pathway and interaction resources:
1. Binding partners, no direction known: App [HINT, InnateDB; PMID 21244100, 21832049]

Target: Znf22
Identifier: Q9ERU2
Protein name: Zinc finger protein 22